Proteasomal Pup-dependent pathway in Planotetraspora mira

Class: Protein degradation. Proteins placed by automatic annotation (unreviewed entries).

Other members. Genes: prcB (Pmi06nite_56450, A0A8J3TTF3), prcA (Pmi06nite_56460, A0A8J3TXC5), pafA (Pmi06nite_56470, A0A8J3U3P4), pup (Pmi06nite_56370, A0A8J3X8U7)
